One subsystem of EMBL GEMs Planktotalea frisia SH6 1, a genome-scale metabolic model of Planktotalea frisia SH6 1: 3 reactions and 4 genes.
The model file names no subsystems; reactions are grouped by the subsystem or pathway that their identifiers have in BiGG, VMH, KEGG or MetaCyc, so a group may be only a fragment of its pathway.

- FMN + H2O -> Phosphate + Riboflavin in the cytosol. ACP1 FMN (EC 3.1.3.2), encoded by surE.
- GTP + 3 H2O -> Formate + 2 H+ + Diphosphate + 2 5 Diamino 6 hydroxy 4 5 phosphoribosylamino pyrimidine in the cytosol. GTP cyclohydrolase II, encoded by ribB or ribA.
- H+ + H2O + 2 5 Diamino 6 hydroxy 4 5 phosphoribosylamino pyrimidine -> 5-Amino-6-(5'-phosphoribosylamino)uracil + Ammonium in the cytosol. Diaminohydroxyphosphoribosylaminopyrimidine deaminase, encoded by WP_072631195.1.

Subsystem: Riboflavin metabolism